Pathway: Pentose phosphate pathway - Mesoplasma entomophilum
KEGG pathway ment00030
Organism: Mesoplasma entomophilum (Prokaryotes > Bacteria > Mycoplasmatota > Mesoplasma)
Derived from the reference map by orthology, which does not show that the pathway is active here.
Only part of this genome's gene assignments is listed here.
Class: Metabolism > Carbohydrate metabolism

[Pentose phosphate pathway, non-oxidative phase, fructose-6P => ribose-5P (module M00007, partly present)]
(1) D-Fructose 6-phosphate + D-Glyceraldehyde 3-phosphate <=> D-Erythrose 4-phosphate + D-Xylulose 5-phosphate (R01067, EC 2.2.1.1). Catalysed by transketolase: tkt (CS528_01865).
(2) D-Erythrose 4-phosphate + D-Fructose 6-phosphate <=> Sedoheptulose 7-phosphate + D-Glyceraldehyde 3-phosphate. Reaction R08575.
(3) Sedoheptulose 7-phosphate + D-Glyceraldehyde 3-phosphate <=> D-Ribose 5-phosphate + D-Xylulose 5-phosphate (R01641, EC 2.2.1.1). Catalysed by transketolase: tkt.
(4) D-Xylulose 5-phosphate <=> D-Ribulose 5-phosphate. Reaction R01529.
(5) D-Ribulose 5-phosphate <=> D-Ribose 5-phosphate. D-Ribose 5-phosphate <=> D-Ribulose 5-phosphate (R01056, EC 5.3.1.6). Catalysed by ribose 5-phosphate isomerase B: rpiB (CS528_00540).

[Formaldehyde assimilation, ribulose monophosphate pathway (module M00345, partly present)]
(1) D-Ribulose 5-phosphate + Formaldehyde <=> D-arabino-Hex-3-ulose 6-phosphate. Reaction R05338.
(2) D-arabino-Hex-3-ulose 6-phosphate <=> D-Fructose 6-phosphate. Reaction R05339.
(3) D-Fructose 6-phosphate => D-Fructose 1,6-bisphosphate. ATP + D-Fructose 6-phosphate <=> ADP + D-Fructose 1,6-bisphosphate (R00756, EC 2.7.1.11). Catalysed by 6-phosphofructokinase 1: pfkA (CS528_00935).
(4) D-Fructose 1,6-bisphosphate <=> D-Glyceraldehyde 3-phosphate. D-Fructose 1,6-bisphosphate <=> Glycerone phosphate + D-Glyceraldehyde 3-phosphate (R01068, EC 4.1.2.13). Catalysed by fructose-bisphosphate aldolase, class II: fba (CS528_03585).

[Further reactions]
D-Glyceraldehyde 3-phosphate => 3-Phospho-D-glycerate. D-Glyceraldehyde 3-phosphate + NADP+ + H2O <=> 3-Phospho-D-glycerate + NADPH + H+ (R01058, EC 1.2.1.9). Catalysed by glyceraldehyde-3-phosphate dehydrogenase (NADP+): CS528_01380.
2-Deoxy-D-ribose 5-phosphate <=> D-Glyceraldehyde 3-phosphate. 2-Deoxy-D-ribose 5-phosphate <=> D-Glyceraldehyde 3-phosphate + Acetaldehyde (R01066, EC 4.1.2.4). Catalysed by deoxyribose-phosphate aldolase: deoC (CS528_00615).
